MapMan bin: Nutrient uptake > metal homeostasis > iron > chelation-based strategy uptake > phytosiderophore biosynthesis > nicotianamine synthase
Species: Oryza sativa Kitaake
Database: MapMan bin assignment (PLAZA 5.0)
Identifier: 25.4.2.2.1.1
Parent bin: Nutrient uptake > metal homeostasis > iron > chelation-based strategy uptake > phytosiderophore biosynthesis

Genes assigned to this bin (3):
- OsKitaake03g151500
- OsKitaake03g151600
- OsKitaake07g281500
